# RNA biosynthesis > RNA polymerase II-dependent transcription > transcription elongation > PAF1C transcription initiation and elongation complex > component ELF7/PAF1

Organism: Citrus clementina
Source: MapMan bin assignment (PLAZA 5.0)

Genes assigned to this bin (1):
- LOC18035970 (protein PAF1 homolog)

Identifier: 15.3.5.1.1
Parent bin: RNA biosynthesis > RNA polymerase II-dependent transcription > transcription elongation > PAF1C transcription initiation and elongation complex
